Protein modification > glycosylation > N-linked glycosylation > dolichol-phosphate-linked oligosaccharide precursor assembly > ALG13-ALG14 UDP-N-acetylglucosamine transferase heterodimer
Marchantia polymorpha, MapMan bin assignment (PLAZA 5.0)

Identifier: 18.1.1.4.2
Parent bin: Protein modification > glycosylation > N-linked glycosylation > dolichol-phosphate-linked oligosaccharide precursor assembly
Child terms with annotated genes: Protein modification > glycosylation > N-linked glycosylation > dolichol-phosphate-linked oligosaccharide precursor assembly > ALG13-ALG14 UDP-N-acetylglucosamine transferase heterodimer > catalytic component ALG13 (1); Protein modification > glycosylation > N-linked glycosylation > dolichol-phosphate-linked oligosaccharide precursor assembly > ALG13-ALG14 UDP-N-acetylglucosamine transferase heterodimer > membrane-anchor component ALG14 (1)

Protein modification > glycosylation > N-linked glycosylation > dolichol-phosphate-linked oligosaccharide precursor assembly > ALG13-ALG14 UDP-N-acetylglucosamine transferase heterodimer > catalytic component ALG13 (1):
Mapoly0013s0083

Protein modification > glycosylation > N-linked glycosylation > dolichol-phosphate-linked oligosaccharide precursor assembly > ALG13-ALG14 UDP-N-acetylglucosamine transferase heterodimer > membrane-anchor component ALG14 (1):
Mapoly0083s0035
